Glycogen biosynthesis in Actinobacillus lignieresii

Class: Glycan biosynthesis. Proteins placed by automatic annotation (unreviewed entries).

Member: glucose-1-phosphate adenylyltransferase (EC 2.7.7.27). Genes: glgC (NCTC4191_01012, A0A380TWI2)
  alpha-D-glucose 1-phosphate + ATP + H(+) = ADP-alpha-D-glucose + diphosphate [RHEA:12120]
Member: starch synthase (EC 2.4.1.21). Genes: glgA (NCTC4191_01011, A0A380TY36)
  [(1->4)-alpha-D-glucosyl](n) + ADP-alpha-D-glucose = [(1->4)-alpha-D-glucosyl](n+1) + ADP + H(+) [RHEA:18189]
Other members. Genes: glgB (NCTC4191_01014, A0A380TWF5)
